Pathway: Quorum sensing - Elusimicrobium minutum
KEGG pathway emi02024
Organism: Elusimicrobium minutum (Prokaryotes > Bacteria > Elusimicrobiota > Elusimicrobium)
Derived from the reference map by orthology, which does not show that the pathway is active here.
Class: Cellular Processes > Cellular community - prokaryotes

[Genes]
Emin_1095: hypothetical protein [K10911]
Emin_0708: Amino acid permease [K20265]
Emin_1237: Putative fatty acid Co-A ligase [K01897; EC 6.2.1.3]
Emin_0910: Outer membrane protein [K18139]
Emin_0133: Bacterial extracellular solute-binding protein family [K02035]
Emin_1235: ABC-type dipeptide/oligopeptide/nickel transport system [K02033]
Emin_1236: ABC-type dipeptide/oligopeptide/nickel transport system [K02034]
Emin_1263: Pre-protein translocase subunit [K03217]
Emin_1493: preprotein translocase, SecE subunit [K03073]
Emin_1181: Pre-protein translocase, SecG subunit [K03075]
Emin_1399: Pre-protein translocase, SecY subunit [K03076]
Emin_0564: Pre-protein translocase subunit YajC [K03210]
Emin_0052: Preprotein translocase, SecA subunit [K03070; EC 7.4.2.8]
